Organism: Miscanthus lutarioriparius. Proteins placed by automatic annotation (unreviewed entries).

Sub-pathway: phosphatidylethanolamine from CDP-diacylglycerol
Step 1 of 2: CDP-diacylglycerol--serine O-phosphatidyltransferase (EC 2.7.8.8). Genes: NCGR_LOCUS26311 (A0A811P347), NCGR_LOCUS22126 (A0A811P4K7), NCGR_LOCUS26315 (A0A811PDS3), NCGR_LOCUS54567 (A0A811RMS9), NCGR_LOCUS57020 (A0A811RSY5)
  a CDP-1,2-diacyl-sn-glycerol + L-serine = a 1,2-diacyl-sn-glycero-3-phospho-L-serine + CMP + H(+) [RHEA:16913]
Step 2 of 2: phosphatidylserine decarboxylase (EC 4.1.1.65). Genes: NCGR_LOCUS16 (A0A811M6A0), PSD2 (NCGR_LOCUS18947, A0A811NHR1), PSD2 (NCGR_LOCUS18911, A0A811NSF1), PSD2 (NCGR_LOCUS23191, A0A811P8I2)
  a 1,2-diacyl-sn-glycero-3-phospho-L-serine + H(+) = a 1,2-diacyl-sn-glycero-3-phosphoethanolamine + CO2 [RHEA:20828]

Sub-pathway: phosphatidylethanolamine from ethanolamine
Step 2 of 3: ethanolamine-phosphate cytidylyltransferase (EC 2.7.7.14). Genes: NCGR_LOCUS38662 (A0A811QGX0), NCGR_LOCUS42062 (A0A811QJN9), NCGR_LOCUS61703 (A0A811S999)
  phosphoethanolamine + CTP + H(+) = CDP-ethanolamine + diphosphate [RHEA:24592]

Not placed at a step:
Other members. Genes: NCGR_LOCUS5354 (A0A811MKZ0), NCGR_LOCUS31283 (A0A811PUW4), NCGR_LOCUS49161 (A0A811R725)

Pathway: phosphatidylethanolamine biosynthesis (phospholipid metabolism) in Miscanthus lutarioriparius.
